Organism: Phocaeicola dorei CL02T12C06. Proteins placed by automatic annotation (unreviewed entries).

Sub-pathway: dimethylallyl diphosphate from (2E)-4-hydroxy-3-methylbutenyl diphosphate
Step 1 of 1: 4-hydroxy-3-methylbut-2-enyl diphosphate reductase (EC 1.17.7.4). Genes: ispH (HMPREF1064_04923, I9Q984)
  isopentenyl diphosphate + 2 oxidized [2Fe-2S]-[ferredoxin] + H2O = (2E)-4-hydroxy-3-methylbut-2-enyl diphosphate + 2 reduced [2Fe-2S]-[ferredoxin] + 2 H(+) [RHEA:24488]
  dimethylallyl diphosphate + 2 oxidized [2Fe-2S]-[ferredoxin] + H2O = (2E)-4-hydroxy-3-methylbut-2-enyl diphosphate + 2 reduced [2Fe-2S]-[ferredoxin] + 2 H(+) [RHEA:24825]

Pathway: dimethylallyl diphosphate biosynthesis (isoprenoid biosynthesis) in Phocaeicola dorei CL02T12C06.
